Nicotinate and nicotinamide metabolism - Monopterus albus (swamp eel)
KEGG pathway malb00760
Organism: Monopterus albus (swamp eel) (Eukaryotes > Animals > Fishes > other Teleostei)
The steps and any description are KEGG's general ones. This genome's genes are matched to them by orthology.
Class: Metabolism > Metabolism of cofactors and vitamins

NAD biosynthesis, aspartate => quinolinate => NAD (module M00115, partly present)
(1) L-Aspartate => Iminoaspartate. L-Aspartate + NAD+ <=> Iminoaspartate + NADH + H+ (R07410, EC 1.4.1.21). Catalysed by aspartate dehydrogenase: aspdh (109958884). Alternatively: L-Aspartate + NADP+ <=> Iminoaspartate + NADPH + H+ (R07407, EC 1.4.1.21). Catalysed by aspartate dehydrogenase: aspdh.
(2) Iminoaspartate => Quinolinate. Reaction R04292. No gene is listed for this step.
(3) Quinolinate => Nicotinate D-ribonucleotide. Nicotinate D-ribonucleotide + Diphosphate + CO2 <=> Quinolinate + 5-Phospho-alpha-D-ribose 1-diphosphate (R03348, EC 2.4.2.19). Catalysed by nicotinate-nucleotide pyrophosphorylase (carboxylating): qprt (109956831).
(4) Nicotinate D-ribonucleotide <=> Deamino-NAD+. ATP + Nicotinate D-ribonucleotide <=> Diphosphate + Deamino-NAD+ (R03005, EC 2.7.7.1, 2.7.7.18). Catalysed by nicotinamide mononucleotide adenylyltransferase: nmnat3 (109969330), rbp7a (109970088), nmnat2 (109973987).
(5) Deamino-NAD+ => NAD+. ATP + Deamino-NAD+ + L-Glutamine + H2O <=> AMP + Diphosphate + NAD+ + L-Glutamate (R00257, EC 6.3.5.1). Catalysed by NAD+ synthase (glutamine-hydrolysing): nadsyn1 (109967850).

Further reactions
* Nicotinate D-ribonucleotide <=> Nicotinate. Nicotinate D-ribonucleotide + Diphosphate + ADP + Orthophosphate <=> Nicotinate + 5-Phospho-alpha-D-ribose 1-diphosphate + ATP + H2O + H+ (R01724, EC 6.3.4.21). Catalysed by nicotinate phosphoribosyltransferase: naprt (109961233).
* Nicotinate D-ribonucleotide => Nicotinate D-ribonucleoside. Nicotinate D-ribonucleotide + H2O <=> Nicotinate D-ribonucleoside + Orthophosphate (R03346, EC 3.1.3.5). Catalysed by 5'-nucleotidase: 109956373, nt5c2b (109957881), 109962310, 109963467, nt5c2a (109964336), 109968368, nt5m (109972855), nt5c1aa (109974599); 5'-nucleotidase: nt5e (109971316).
* Nicotinate D-ribonucleoside <=> Nicotinate. Nicotinate D-ribonucleoside + Orthophosphate <=> Nicotinate + alpha-D-Ribose 1-phosphate + H+ (R02295, EC 2.4.2.1). Catalysed by purine-nucleoside phosphorylase: pnp5b (109951579), pnp6 (109952935), pnp4a (109966348), pnp5a (109971453).
* Nicotinate D-ribonucleoside => Nicotinate D-ribonucleotide. Nicotinate D-ribonucleotide + ADP <=> Nicotinate D-ribonucleoside + ATP (R03347, EC 2.7.1.173). Catalysed by nicotinamide/nicotinate riboside kinase: 109955409, nmrk1 (109956505), mibp2 (109963293), mibp (109967405).
* Deamino-NAD+ => Nicotinate D-ribonucleotide. Deamino-NAD+ + H2O <=> AMP + Nicotinate D-ribonucleotide (R03004, EC 3.6.1.22, 3.6.1.9). Catalysed by ectonucleotide pyrophosphatase/phosphodiesterase family member 1/3: enpp1 (109962286), 109973202; NAD+ diphosphatase: nudt12 (109957338).
* NAD+ => Nicotinamide. NAD+ + H2O <=> Nicotinamide + ADP-ribose (R00102, EC 3.2.2.6). Catalysed by NAD(+) hydrolase SARM1: sarm1 (109960205).
* 1-Methylnicotinamide => N1-Methyl-4-pyridone-5-carboxamide. 1-Methylnicotinamide + Oxygen + H2O <=> N1-Methyl-4-pyridone-5-carboxamide + Hydrogen peroxide + H+ (R04085, EC 1.2.3.1). Catalysed by aldehyde oxidase: aox6 (109955752).
* 1-Methylnicotinamide => N1-Methyl-2-pyridone-5-carboxamide. 1-Methylnicotinamide + Oxygen + H2O <=> N1-Methyl-2-pyridone-5-carboxamide + Hydrogen peroxide + H+ (R08408, EC 1.2.3.1). Catalysed by aldehyde oxidase: aox6.
* NAD+ => Nicotinamide D-ribonucleotide. NAD+ + H2O <=> AMP + Nicotinamide D-ribonucleotide (R00103, EC 3.6.1.22, 3.6.1.9). Catalysed by ectonucleotide pyrophosphatase/phosphodiesterase family member 1/3: enpp1, 109973202; NAD+ diphosphatase: nudt12.
* Nicotinamide D-ribonucleotide <=> NAD+. ATP + Nicotinamide D-ribonucleotide <=> Diphosphate + NAD+ (R00137, EC 2.7.7.1, 2.7.7.18). Catalysed by nicotinamide mononucleotide adenylyltransferase: nmnat3, rbp7a, nmnat2.
* NAD+ => NADP+. ATP + NAD+ <=> ADP + NADP+ (R00104, EC 2.7.1.23). Catalysed by NAD+ kinase: nadkb (109955328), nadk2 (109960758), nadka (109967140).
* NAD+ => Nicotinamide. NAD+ + Histone N6-acetyl-L-lysine + H2O <=> Nicotinamide + Histone-L-lysine + O-Acetyl-ADP-ribose + H+ (R10633, EC 2.3.1.286). Catalysed by NAD-dependent protein deacetylase sirtuin 1: sirt1 (109961229); NAD-dependent protein deacetylase sirtuin 2: sirt2 (109952557); NAD-dependent protein deacetylase sirtuin 3: 109966902, sirt3 (109971564); NAD-dependent protein deacetylase sirtuin 5: 109957715, sirt5 (109961281); NAD-dependent protein deacetylase sirtuin 6: sirt6 (109969397); NAD-dependent protein deacetylase sirtuin 7: sirt7 (109958021).
* NAD+ => Nicotinamide. NAD+ + Protein N6-acetyl-L-lysine + H2O <=> Nicotinamide + Protein lysine + O-Acetyl-ADP-ribose + H+ (R10634, EC 2.3.1.286). Catalysed by NAD-dependent protein deacetylase sirtuin 1: sirt1; NAD-dependent protein deacetylase sirtuin 2: sirt2; NAD-dependent protein deacetylase sirtuin 3: 109966902, sirt3; NAD-dependent protein deacetylase sirtuin 5: 109957715, sirt5; NAD-dependent protein deacetylase sirtuin 6: sirt6; NAD-dependent protein deacetylase sirtuin 7: sirt7.
* NAD+ <=> NADP+. NADPH + NAD+ + H+ <=> NADP+ + NADH + H+ (R13176, EC 7.1.1.1). Catalysed by proton-translocating NAD(P)+ transhydrogenase: nnt2 (109963315), nnt (109963428).
* Nicotinamide D-ribonucleotide <=> Nicotinamide. Nicotinamide D-ribonucleotide + Diphosphate <=> Nicotinamide + 5-Phospho-alpha-D-ribose 1-diphosphate (R01271, EC 2.4.2.12). Catalysed by nicotinamide phosphoribosyltransferase: nampt2 (109951434), nampt1 (109959864).
* Nicotinamide D-ribonucleotide => Nicotinamide-beta-riboside. Nicotinamide D-ribonucleotide + H2O <=> Nicotinamide-beta-riboside + Orthophosphate (R02323, EC 3.1.3.5). Catalysed by 5'-nucleotidase: 109956373, nt5c2b, 109962310, 109963467, nt5c2a, 109968368, nt5m, nt5c1aa; 5'-nucleotidase: nt5e.
* Nicotinamide-beta-riboside <=> Nicotinamide. Nicotinamide-beta-riboside + Orthophosphate <=> Nicotinamide + alpha-D-Ribose 1-phosphate (R02294, EC 2.4.2.1). Catalysed by purine-nucleoside phosphorylase: pnp5b, pnp6, pnp4a, pnp5a.
* Nicotinamide-beta-riboside => Nicotinamide D-ribonucleotide. ATP + Nicotinamide-beta-riboside <=> ADP + Nicotinamide D-ribonucleotide (R02324, EC 2.7.1.22). Catalysed by nicotinamide/nicotinate riboside kinase: 109955409, nmrk1, mibp2, mibp.

Modules complete in this genome
* NAD biosynthesis, tryptophan => quinolinate => NAD (M00912)
